Pbr010582.1 targets
Pyrus bretschneideri, PlantRegMap

Method: promoter motif matches that lie in conserved elements or pass the FunTFBS conservation filter

Targets with a functional binding site (FunTFBS) (2):
Pbr004358.1, Pbr042676.1

Targets with a motif in a conserved element (25):
Pbr004334.1, Pbr005160.1, Pbr005398.2, Pbr011497.1, Pbr012014.1, Pbr013213.1, Pbr013309.1, Pbr017762.1, Pbr018769.1, Pbr020201.1, Pbr020642.1, Pbr021635.1, Pbr021707.1, Pbr022068.1, Pbr022891.1, Pbr024662.1, Pbr027863.1, Pbr029847.1, Pbr030430.1, Pbr030544.1, Pbr038322.1, Pbr039022.1, Pbr040923.1, Pbr042337.1, Pbr042653.1
